Ranbp3
Organism: Rattus norvegicus (translated from human by orthology)
Identifier: M0R5Q3

Regulation collected from pathway and interaction resources:
1. Phosphorylation at Ser58 by Akt1 [HPRD, PhosphoSite, REACH, SIGNOR, Sparser, phosphoELM; PMID 18280241, 25247763]; Rps6ka1 [HPRD, PhosphoSite, SIGNOR, Sparser, phosphoELM; PMID 18280241, 21531565]; Mapk3 [PhosphoSite]; Rps6ka3 [HPRD, PhosphoSite, phosphoELM]